# RNA polymerase - Microbacterium paraoxydans
KEGG pathway mpao03020
Organism: Microbacterium paraoxydans (Prokaryotes > Bacteria > Actinomycetota > Microbacterium)
The steps and any description are KEGG's general ones. This genome's genes are matched to them by orthology.
Class: Genetic Information Processing > Transcription

## Genes
* IZR02_03635: DNA-directed RNA polymerase subunit beta [K03043; EC 2.7.7.6]
* rpoC (IZR02_03640): DNA-directed RNA polymerase subunit beta' [K03046; EC 2.7.7.6]
* IZR02_13020: DNA-directed RNA polymerase subunit alpha [K03040; EC 2.7.7.6]
* IZR02_08315: DNA-directed RNA polymerase subunit omega [K03060; EC 2.7.7.6]
